Glyoxylate and dicarboxylate metabolism in Desulfotomaculum acetoxidans DSM 771
Subsystem of EMBL GEMs Desulfotomaculum acetoxidans DSM 771, a genome-scale metabolic model of Desulfotomaculum acetoxidans DSM 771. It holds 3 reactions and 3 genes.
The model file names no subsystems; reactions are grouped by the subsystem or pathway that their identifiers have in BiGG, VMH, KEGG or MetaCyc, so a group may be only a fragment of its pathway.

- Glycolate + O2 → Glyoxylate + Hydrogen peroxide in the cytosol. Glycolate oxidase (EC 1.1.3.15), encoded by WP_015756592.1.
- Glyoxylate + H2O + NAD+ → 2 H+ + NADH + Oxalate in the cytosol. Glyoxylate oxidase, encoded by WP_015759606.1.
- Glyoxylate + L-Serine ⇌ Glycine + Hydroxypyruvate in the cytosol. Serine-glyoxilate aminotransferase (EC 2.6.1.45), encoded by WP_015759673.1.

Genes: WP_015759606.1, WP_015756592.1, WP_015759673.1